Fatty acid beta-oxidation in Prauserella flavalba

Class: Lipid metabolism. Proteins placed by automatic annotation (unreviewed entries).

Member: 3-hydroxyacyl-CoA dehydrogenase (EC 1.1.1.35). Genes: BA062_18495 (A0A318LJT8), BA062_16700 (A0A318LL12)
  a (3S)-3-hydroxyacyl-CoA + NAD(+) = a 3-oxoacyl-CoA + NADH + H(+) [RHEA:22432]
Other members. Genes: BA062_08925 (A0A318LTE0), BA062_19640 (A0A318LWY7)
